Organism: Pyrodictium occultum. Proteins placed by automatic annotation (unreviewed entries).

Sub-pathway: agmatine from L-arginine
Step 1 of 1: arginine decarboxylase (EC 4.1.1.19). Genes: CF15_05705 (A0A0V8RW04)
  L-arginine + H(+) = agmatine + CO2 [RHEA:17641]

Pathway: agmatine biosynthesis (amine and polyamine biosynthesis) in Pyrodictium occultum.
